Organism: Trichoplusia ni. Proteins placed by automatic annotation (unreviewed entries).

Sub-pathway: phosphatidylglycerol from CDP-diacylglycerol
Step 1 of 2: CDP-diacylglycerol--glycerol-3-phosphate 1-phosphatidyltransferase (EC 2.7.8.5). Genes: LOC113491892 (A0A7E5V9C0)
  a CDP-1,2-diacyl-sn-glycerol + sn-glycerol 3-phosphate = a 1,2-diacyl-sn-glycero-3-phospho-(1'-sn-glycero-3'-phosphate) + CMP + H(+) [RHEA:12593]

Pathway: phosphatidylglycerol biosynthesis (phospholipid metabolism) in Trichoplusia ni.
